L-phenylalanine degradation in Psychrosphaera saromensis

Class: Amino-acid degradation. Proteins placed by automatic annotation (unreviewed entries).

Sub-pathway: acetoacetate and fumarate from L-phenylalanine
Step 1 of 6: phenylalanine 4-monooxygenase (EC 1.14.16.1). Genes: BTO11_12705 (A0A2S7UXJ6)
  (6R)-L-erythro-5,6,7,8-tetrahydrobiopterin + L-phenylalanine + O2 = (4aS,6R)-4a-hydroxy-L-erythro-5,6,7,8-tetrahydrobiopterin + L-tyrosine [RHEA:20273]
